L-histidine biosynthesis in Peribacillus cavernae

Class: Amino-acid biosynthesis. Proteins placed by automatic annotation (unreviewed entries).

Sub-pathway: L-histidine from 5-phospho-alpha-D-ribose 1-diphosphate
Step 1 of 9: ATP phosphoribosyltransferase (EC 2.4.2.17). Genes: hisG (ELQ35_02505, A0A433HUR7)
  1-(5-phospho-beta-D-ribosyl)-ATP + diphosphate = 5-phospho-alpha-D-ribose 1-diphosphate + ATP [RHEA:18473]
Step 3 of 9: phosphoribosyl-AMP cyclohydrolase (EC 3.5.4.19); phosphoribosyl-ATP diphosphatase (EC 3.6.1.31). Genes: hisI (ELQ35_02535, A0A433HUU0)
  1-(5-phospho-beta-D-ribosyl)-5'-AMP + H2O = 1-(5-phospho-beta-D-ribosyl)-5-[(5-phospho-beta-D-ribosylamino)methylideneamino]imidazole-4-carboxamide [RHEA:20049]
  1-(5-phospho-beta-D-ribosyl)-ATP + H2O = 1-(5-phospho-beta-D-ribosyl)-5'-AMP + diphosphate + H(+) [RHEA:22828]
Step 4 of 9: 1-(5-phosphoribosyl)-5-[(5-phosphoribosylamino)methylideneamino]imidazole-4-carboxamide isomerase (EC 5.3.1.16). Genes: hisA (ELQ35_02525, A0A433HUT1)
  1-(5-phospho-beta-D-ribosyl)-5-[(5-phospho-beta-D-ribosylamino)methylideneamino]imidazole-4-carboxamide = 5-[(5-phospho-1-deoxy-D-ribulos-1-ylimino)methylamino]-1-(5-phospho-beta-D-ribosyl)imidazole-4-carboxamide [RHEA:15469]
Step 5 of 9: imidazole glycerol-phosphate synthase (EC 4.3.2.10). Genes: hisF (ELQ35_02530, A0A433HUR6)
  5-[(5-phospho-1-deoxy-D-ribulos-1-ylimino)methylamino]-1-(5-phospho-beta-D-ribosyl)imidazole-4-carboxamide + L-glutamine = D-erythro-1-(imidazol-4-yl)glycerol 3-phosphate + 5-amino-1-(5-phospho-beta-D-ribosyl)imidazole-4-carboxamide + L-glutamate + H(+) [RHEA:24793]
Step 5 of 9: imidazole glycerol-phosphate synthase (EC 4.3.2.10); glutaminase (EC 3.5.1.2). Genes: hisH (ELQ35_02520, A0A3S1BB88)
  5-[(5-phospho-1-deoxy-D-ribulos-1-ylimino)methylamino]-1-(5-phospho-beta-D-ribosyl)imidazole-4-carboxamide + L-glutamine = D-erythro-1-(imidazol-4-yl)glycerol 3-phosphate + 5-amino-1-(5-phospho-beta-D-ribosyl)imidazole-4-carboxamide + L-glutamate + H(+) [RHEA:24793]
  L-glutamine + H2O = L-glutamate + NH4(+) [RHEA:15889]
Step 6 of 9: imidazoleglycerol-phosphate dehydratase (EC 4.2.1.19). Genes: hisB (ELQ35_02515, A0A433HV02)
  D-erythro-1-(imidazol-4-yl)glycerol 3-phosphate = 3-(imidazol-4-yl)-2-oxopropyl phosphate + H2O [RHEA:11040]
Step 7 of 9: histidinol-phosphate transaminase (EC 2.6.1.9). Genes: hisC (ELQ35_10110, A0A3S0TWL3)
  L-histidinol phosphate + 2-oxoglutarate = 3-(imidazol-4-yl)-2-oxopropyl phosphate + L-glutamate [RHEA:23744]
Step 8 of 9: histidinol-phosphatase (EC 3.1.3.15). Genes: ELQ35_19775 (A0A3S1B1H7), hisJ (ELQ35_15295, A0A433HH40)
  L-histidinol phosphate + H2O = L-histidinol + phosphate [RHEA:14465]
Step 9 of 9: histidinol dehydrogenase (EC 1.1.1.23). Genes: hisD (ELQ35_02510, A0A3S0VPH1)
  L-histidinol + 2 NAD(+) + H2O = L-histidine + 2 NADH + 3 H(+) [RHEA:20641]

Not placed at a step:
Other members. Genes: hisZ (ELQ35_02500, A0A3S0VSZ8)
